Gluconeogenesis in Litorilituus sediminis JCM 17549

Genome GCF_004295665.1 (Gammaproteobacteria); 4 of 6 orthologous groups present.

- PpsA, Phosphoenolpyruvate synthase/pyruvate phosphate dikinase (COG0574; EC 2.7.9.1;EC 2.7.9.2): EMK97_RS02845 (WP_130599260.1, 790 aa)
  pyruvate + phosphate + ATP = phosphoenolpyruvate + AMP + diphosphate + H(+); pyruvate + ATP + H2O = phosphoenolpyruvate + AMP + phosphate + 2 H(+)
- PckA, Phosphoenolpyruvate carboxykinase, ATP-dependent (COG1866; EC 4.1.1.49): EMK97_RS09440 (WP_130601568.1, 536 aa)
  oxaloacetate + ATP = phosphoenolpyruvate + ADP + CO2
- Fbp, Fructose-1,6-bisphosphatase (COG0158; EC 3.1.3.11): EMK97_RS09530 (WP_130601600.1, 322 aa)
  beta-D-fructose 1,6-bisphosphate + H2O = beta-D-fructose 6-phosphate + phosphate
- SuhB, Archaeal fructose-1,6-bisphosphatase (COG0483; EC 3.1.3.11): EMK97_RS06710 (WP_130600600.1, 267 aa)
  beta-D-fructose 1,6-bisphosphate + H2O = beta-D-fructose 6-phosphate + phosphate
Not found in this genome: PckG (COG1274), FbpC (COG3855)
